# Biosynthesis of siderophore group nonribosomal peptides - Dechloromonas aromatica
KEGG pathway dar01053
Organism: Dechloromonas aromatica (Prokaryotes > Bacteria > Betaproteobacteria > Dechloromonas)
Derived from the reference map by orthology, which does not show that the pathway is active here.
Class: Metabolism > Metabolism of terpenoids and polyketides

Reactions:
Chorismate <=> Isochorismate (R01717, EC 5.4.4.2). Catalysed by menaquinone-specific isochorismate synthase: Daro_2823.
Isochorismate => Salicylate. Isochorismate <=> Salicylate + Pyruvate (R06602, EC 4.2.99.21). Catalysed by isochorismate pyruvate lyase: Daro_4076.
